MapMan bin: Coenzyme metabolism > tetrapyrrole biosynthesis > uroporphyrinogen III formation > uroporphyrinogen III synthase
Species: Solanum lycopersicum
Database: MapMan bin assignment (MapMan store resource 539)
Identifier: 7.12.2.3
Parent bin: Coenzyme metabolism > tetrapyrrole biosynthesis > uroporphyrinogen III formation

Genes assigned to this bin (1):
- LOC101262008 (uroporphyrinogen-III synthase, chloroplastic)
